1D-myo-inositol hexakisphosphate biosynthesis IV (Dictyostelium) in Minicystis rosea
Subsystem of Minicystis-rosea (paromita98/RECONSTRUCTION-OF-GENOME-SCALE-METABOLIC-MODEL), a genome-scale metabolic model of Minicystis rosea. It holds 4 reactions and 2 genes.

- D-glucose-6-phosphate ⇌ Inositol 3-phosphate in the cytosol. 1D-myo-inositol-3-phosphate lyase (isomerizing) (EC 5.5.1.4), encoded by NZ_CP016211_1_11679143_11680312 or NZ_CP016211_1_931383_930208. KEGG R07324; MetaNetX MNXR101575.
- 6-O-phosphonato-alpha-D-glucopyranose ⇌ Inositol 3-phosphate in the cytosol. 1D-myo-inositol-3-phosphate lyase (isomerizing) (EC 5.5.1.4), encoded by NZ_CP016211_1_11679143_11680312 or NZ_CP016211_1_931383_930208.
- beta-D-Glucose 6-phosphate ⇌ Inositol 3-phosphate in the cytosol. 1D-myo-inositol-3-phosphate lyase (isomerizing) (EC 5.5.1.4), encoded by NZ_CP016211_1_11679143_11680312 or NZ_CP016211_1_931383_930208.
- H2O + D-glucose-6-phosphate → Phosphate + L-Inositol in the cytosol. myo-Inositol Synthesis (EC 5.5.1.4), encoded by NZ_CP016211_1_11679143_11680312 or NZ_CP016211_1_931383_930208.

Genes: NZ_CP016211_1_11679143_11680312, NZ_CP016211_1_931383_930208